MapMan bin: External stimuli response > temperature > heat response > cytosolic chaperone (Hsp101)
Species: Durio zibethinus
Database: MapMan bin assignment (PLAZA 5.0)
Identifier: 26.4.2.3
Parent bin: External stimuli response > temperature > heat response

Genes assigned to this bin (2):
- Duzib084G0855
- Duzib205G1888
